UDP-D-apiose biosynthesis

Organism: Arabidopsis halleri
Source: Plant Reactome R-AHA-5654894; GO: UDP-D-apiose biosynthetic process (GO:0033352)

Inferred computationally, by protein orthology, from the curated rice pathway; names of forms and residue numbers follow that pathway's proteins.

Part of: Carbohydrate metabolism

Steps:

Reaction 1: UDP-?-D-glucuronate [cytosol]->UDP-alpha-D-apiose [cytosol]
Equation: UDP-?-D-glucuronate + H+ -> UDP-alpha-D-apiose + CO2
Location: cytosol
Catalysed by: Homologues of UDP-D-apiose/UDP-D-xylose synthase (LOC_Os01g73790), catalytic activity
Where:
  UDP-?-D-glucuronate = UDP-alpha-D-glucuronate(3-)
  Homologues of UDP-D-apiose/UDP-D-xylose synthase (LOC_Os01g73790) = any of g27203, g12477, g12512

Genes (3): g12477, g12512, g27203